Regulon: Vang04g13430 targets
Species: Vigna angularis
Database: PlantRegMap
Method: promoter scan with the factor's binding motif, no further support

Genes with the motif in their promoter (678):
Vang0164s00160, Vang0027ss00420, Vang03g04110, Vang2268s00010, Vang0041s00430, Vang06g16740, Vang01g07670, Vang0033ss01520, Vang08g05000, Vang03g10010, Vang11g03950, Vang02g01440, Vang0032ss00040, Vang07g00360, Vang0134s00370, Vang0789s00080, Vang0039ss00440, Vang11g02460, Vang01g10430, Vang11g03310, Vang01g15440, Vang06g14980, Vang10g06910, Vang11g17550, Vang11g01930,
Vang0021ss00760, Vang0045ss01090, Vang0033ss00710, Vang0022ss03720, Vang01g06120, Vang01g16220, Vang0190s00060, Vang0063ss01000, Vang04g12270, Vang0236s00180, Vang11g13140, Vang07g00950, Vang0069ss01900, Vang01g15900, Vang0039ss00660, Vang08g06090, Vang04g14710, Vang11g07180, Vang05g03760, Vang10g02820, Vang01g07270, Vang04g13330, Vang0058ss00840, Vang04g14980, Vang1155s00010,
Vang10g05430, Vang02g08440, Vang11g05630, Vang03g11690, Vang0361s00220, Vang0022ss03940, Vang06g11290, Vang08g06440, Vang0326s00060, Vang0013ss00920, Vang0162s00050, Vang0041s00630, Vang07g03840, Vang03g13770, Vang0002ss01220, Vang01g10620, Vang0236s00080, Vang0013ss00900, Vang0143s00190, Vang0022ss02050, Vang05g04080, Vang0308s00190, Vang05g03850, Vang0032ss01160, Vang0758s00010,
Vang0308s00180, Vang0053ss00180, Vang07g00980, Vang0002ss00890, Vang04g13100, Vang04g16860, Vang01g08050, Vang10g01230, Vang01g10710, Vang0022ss04510, Vang01g17790, Vang0351s00170, Vang0022ss00350, Vang11g02250, Vang06g11960, Vang01g15260, Vang11g03340, Vang03g13960, Vang04g00800, Vang0057ss01010, Vang0027ss00150, Vang0571s00060, Vang06g18560, Vang01g15470, Vang0654s00120,
Vang03g08830, Vang0149s00220, Vang0021ss01660, Vang0053ss00090, Vang0134s00390, Vang06g13080, Vang0022ss01120, Vang02g00660, Vang06g10820, Vang03g13530, Vang03g10220, Vang0010ss03250, Vang03g00630, Vang0173s00150, Vang08g06700, Vang0033ss00160, Vang11g11510, Vang11g14310, Vang0053ss00050, Vang03g10950, Vang10g07160, Vang04g06490, Vang0022ss01870, Vang09g05360, Vang06g05660,
Vang0335s00110, Vang0155s00130, Vang04g13250, Vang01g06550, Vang04g10010, Vang0004ss00920, Vang10g06360, Vang0033ss00210, Vang05g10290, Vang07g03200, Vang0045ss01740, Vang02g04570, Vang11g15660, Vang11g05990, Vang0295s00190, Vang07g00180, Vang0654s00090, Vang02g15650, Vang08g00020, Vang0742s00020, Vang01g13240, Vang03g09870, Vang0063ss00520, Vang09g01420, Vang02g04820,
Vang06g01940, Vang07g06030, Vang0010ss02900, Vang06g22660, Vang01g08060, Vang04g01280, Vang06g04360, Vang0082s00460, Vang0204s00300, Vang0087s00480, Vang0461s00050, Vang06g17290, Vang04g06970, Vang0164s00240, Vang01g01100, Vang0176s00180, Vang0322s00060, Vang10g01630, Vang03g08490, Vang0172s00440, Vang0002ss00920, Vang02g01400, Vang0374s00150, Vang08g04080, Vang08g04140,
Vang07g03070, Vang0062ss00290, Vang0531s00100, Vang08g01240, Vang0236s00200, Vang0017s01140, Vang0575s00040, Vang0041s00410, Vang06g01460, Vang01g16700, Vang0184s00430, Vang07g07780, Vang0333s00140, Vang0010ss00780, Vang04g13260, Vang0404s00110, Vang06g01840, Vang01g15250, Vang09g02040, Vang01g06770, Vang0005s00770, Vang10g06870, Vang0017s00130, Vang06g15860, Vang06g07730,
Vang01g10720, Vang01g03380, Vang0017s00650, Vang02g04240, Vang0351s00070, Vang0057ss02010, Vang04g03430, Vang0057ss01120, Vang06g18260, Vang03g01900, Vang02g01890, Vang09g07130, Vang03g16850, Vang01g16430, Vang0082s00100, Vang0300s00080, Vang05g04440, Vang05g08140, Vang06g20450, Vang0069ss00750, Vang02g05600, Vang01g13190, Vang0010ss02800, Vang0260s00110, Vang02g14720,
Vang06g08890, Vang0005s00640, Vang0674s00020, Vang04g10110, Vang0013ss00830, Vang06g14910, Vang03g00510, Vang07g03690, Vang0010ss02280, Vang09g03770, Vang11g06010, Vang0022ss03950, Vang0027ss00590, Vang03g12730, Vang06g18510, Vang08g03360, Vang01g12670, Vang06g14680, Vang05g09530, Vang04g14420, Vang0221s00190, Vang06g24840, Vang0010ss02820, Vang0586s00020, Vang04g12280,
Vang0033ss00940, Vang08g05060, Vang03g13320, Vang11g18050, Vang0309s00190, Vang03g03550, Vang0345s00010, Vang06g19220, Vang0022ss01610, Vang0022ss01540, Vang04g04980, Vang0313s00170, Vang02g08350, Vang0076s00250, Vang08g06610, Vang11g14720, Vang06g22690, Vang11g15960, Vang06g01960, Vang10g00060, Vang04g04770, Vang0065s00540, Vang08g02350, Vang0010ss02920, Vang0197s00200,
Vang0110s00380, Vang06g20820, Vang02g09850, Vang0005s01010, Vang0063ss00390, Vang0278s00150, Vang0021ss01270, Vang0137s00110, Vang01g18680, Vang0032ss02450, Vang0038s00100, Vang03g09010, Vang02g05020, Vang04g08720, Vang04g08800, Vang04g16990, Vang0103s00350, Vang0013ss00720, Vang0069ss01790, Vang04g14040, Vang07g00210, Vang11g08380, Vang0039ss00540, Vang0022ss03050, Vang09g05100,
Vang0002ss01480, Vang03g03940, Vang0705s00070, Vang01g07540, Vang02g02410, Vang06g12240, Vang0706s00060, Vang10g03290, Vang0057ss01270, Vang0026ss00130, Vang06g07100, Vang03g02750, Vang08g00910, Vang0051s00280, Vang06g14310, Vang01g16580, Vang0250s00080, Vang03g01100, Vang0039ss01090, Vang07g00320, Vang0057ss01300, Vang03g05230, Vang02g15700, Vang03g07100, Vang0380s00170,
Vang06g04610, Vang01g10360, Vang01g09600, Vang10g07120, Vang0893s00010, Vang0162s00100, Vang0082s00410, Vang0263s00070, Vang0450s00030, Vang0022ss03600, Vang03g07050, Vang0021ss00950, Vang07g06830, Vang11g02500, Vang11g03010, Vang11g06800, Vang0987s00050, Vang06g20370, Vang01g08560, Vang0968s00020, Vang0155s00140, Vang0005s00780, Vang10g01100, Vang0112s00050, Vang0029ss00430,
Vang0408s00090, Vang0304s00070, Vang04g16290, Vang0121s00580, Vang02g10290, Vang0733s00030, Vang04g10130, Vang10g04060, Vang08g04400, Vang0134s00060, Vang0357s00020, Vang0790s00020, Vang04g10500, Vang0030ss00040, Vang0372s00100, Vang0206s00320, Vang0407s00040, Vang0045ss01260, Vang01g14650, Vang0841s00010, Vang06g19630, Vang11g12720, Vang03g05150, Vang11g11600, Vang0057s00610,
Vang01g12770, Vang0454s00070, Vang09g09180, Vang06g12110, Vang11g02660, Vang04g04700, Vang02g11710, Vang0002ss02030, Vang0184s00040, Vang04g13290, Vang04g00130, Vang03g07000, Vang05g00360, Vang04g08230, Vang05g02760, Vang03g00740, Vang0063ss00330, Vang02g04550, Vang06g09980, Vang3113s00010, Vang05g01400, Vang02g11610, Vang0203s00200, Vang07g06250, Vang0238s00010,
Vang0013ss01110, Vang11g06760, Vang04g17950, Vang04g09550, Vang07g03440, Vang0010ss01380, Vang0002ss01280, Vang11g01690, Vang06g08680, Vang0057ss01420, Vang08g04570, Vang0623s00150, Vang09g06840, Vang01g02260, Vang0156s00310, Vang02g05130, Vang01g19220, Vang09g05210, Vang04g11250, Vang0363s00170, Vang03g09820, Vang01g09270, Vang0976s00020, Vang0029ss00320, Vang0892s00010,
Vang02g00840, Vang06g14240, Vang11g02700, Vang0286s00020, Vang01g13170, Vang10g06730, Vang0022ss03450, Vang10g00240, Vang02g07310, Vang0250s00090, Vang11g16860, Vang0361s00160, Vang0393s00120, Vang03g16250, Vang0017s00410, Vang0216s00190, Vang0149s00330, Vang04g07860, Vang04g05720, Vang0021ss01070, Vang04g09270, Vang02g00250, Vang11g03030, Vang0022ss00510, Vang0022ss04540,
Vang0182s00590, Vang06g25070, Vang06g01900, Vang01g09930, Vang0370s00150, Vang0731s00040, Vang03g05390, Vang07g01370, Vang0057ss01040, Vang0206s00060, Vang0197s00140, Vang0032ss01210, Vang0176s00020, Vang0477s00080, Vang07g05570, Vang0022ss04470, Vang01g01040, Vang0057ss01390, Vang01g04860, Vang03g16310, Vang0319s00150, Vang01g01840, Vang03g07320, Vang06g18270, Vang0200s00260,
Vang06g19750, Vang0449s00060, Vang01g15840, Vang0029ss00580, Vang03g02440, Vang03g14650, Vang03g16210, Vang0276s00150, Vang0017s00520, Vang0022ss02010, Vang06g19210, Vang01g11540, Vang04g08500, Vang0022ss03480, Vang07g02070, Vang0110s00410, Vang04g05950, Vang0057s00690, Vang04g17910, Vang06g14690, Vang04g16510, Vang0070s00380, Vang0032ss01430, Vang07g03810, Vang03g06770,
Vang01g00300, Vang09g02480, Vang0027ss00890, Vang09g00380, Vang10g02810, Vang11g00740, Vang0070s00170, Vang0191s00270, Vang01g05080, Vang11g11290, Vang04g14970, Vang09g03250, Vang01g14810, Vang03g16660, Vang10g01170, Vang04g12530, Vang06g14510, Vang0312s00070, Vang08g02020, Vang05g00940, Vang02g02420, Vang0027ss00280, Vang01g06710, Vang01g07450, Vang0022ss03560,
Vang0109s00590, Vang03g07740, Vang06g04560, Vang0021ss01930, Vang02g11880, Vang02g11980, Vang01g07690, Vang0005s00060, Vang0182s00300, Vang0295s00230, Vang0203s00100, Vang03g16490, Vang06g13950, Vang11g02830, Vang01g04200, Vang07g04380, Vang0076s00030, Vang08g00090, Vang07g01260, Vang04g06760, Vang11g04640, Vang06g01220, Vang0162s00160, Vang11g18690, Vang04g09780,
Vang0229s00170, Vang04g08270, Vang10g06570, Vang01g02280, Vang06g24720, Vang04g05080, Vang10g04070, Vang0022ss03800, Vang07g00310, Vang01g04980, Vang02g07970, Vang03g15540, Vang0039ss01850, Vang0032ss01080, Vang0996s00010, Vang0318s00130, Vang0058ss00220, Vang10g00610, Vang0029ss00240, Vang0032ss00520, Vang09g03230, Vang0045ss01640, Vang0312s00090, Vang0022ss02720, Vang01g06510,
Vang0238s00050, Vang11g10390, Vang08g00660, Vang0021ss02280, Vang06g25180, Vang04g14800, Vang1905s00010, Vang06g23340, Vang04g15590, Vang02g15770, Vang0010ss03020, Vang0045ss00790, Vang04g16030, Vang0041s00450, Vang0471s00050, Vang01g00780, Vang0021ss02100, Vang06g19370, Vang0069ss01020, Vang06g11610, Vang0216s00290, Vang02g01730, Vang06g25590, Vang04g05180, Vang06g14370,
Vang06g09330, Vang0134s00290, Vang04g10790, Vang0045ss01140, Vang04g02650, Vang01g11170, Vang0145s00180, Vang11g03110, Vang04g00190, Vang05g08950, Vang07g01600, Vang0071ss00240, Vang11g17270, Vang0932s00010, Vang0273s00200, Vang0026ss00360, Vang0159s00140, Vang01g03060, Vang02g14620, Vang06g19700, Vang0045ss00730, Vang0711s00030, Vang05g02780, Vang0336s00160, Vang06g04550,
Vang11g15740, Vang05g10660, Vang09g06260, Vang0790s00030, Vang0411s00100, Vang0032ss01560, Vang0963s00040, Vang05g05170, Vang0784s00040, Vang04g00860, Vang0032ss02200, Vang0062ss00260, Vang0439s00090, Vang0039ss00670, Vang01g03270, Vang08g06520, Vang0970s00020, Vang11g08960, Vang0533s00060, Vang0070s00510, Vang04g14500, Vang11g16610, Vang0206s00170, Vang04g13070, Vang06g22880,
Vang0387s00360, Vang02g09100, Vang03g15460, Vang0346s00170, Vang07g03050, Vang1155s00020, Vang03g09400, Vang01g16440, Vang11g16480, Vang0071ss00790, Vang03g15770, Vang0041ss00020, Vang04g06600, Vang07g02100, Vang04g03620, Vang03g06930, Vang04g08020, Vang11g17410, Vang01g07110, Vang01g17500, Vang08g01000, Vang0029ss00290, Vang04g13140, Vang01g13760, Vang06g17000,
Vang03g08070, Vang07g02210, Vang0062ss00670
